GMP biosynthesis in Paenibacillus aquistagni

Class: Purine metabolism. Proteins placed by automatic annotation (unreviewed entries).

Sub-pathway: GMP from XMP (L-Gln route)
Step 1 of 1: GMP synthase (glutamine-hydrolyzing) (EC 6.3.5.2). Genes: guaA (SAMN06295960_3356, A0A1X7LEI4)
  XMP + L-glutamine + ATP + H2O = GMP + L-glutamate + AMP + diphosphate + 2 H(+) [RHEA:11680]
